MapMan bin: Chromatin organisation > post-translational histone modification > histone lysine methylation > AOD group histone demethylase activities > lysine-specific demethylase (LDL/KDM1)
Species: Erigeron canadensis
Database: MapMan bin assignment (PLAZA 5.0)
Identifier: 12.3.3.7.1
Parent bin: Chromatin organisation > post-translational histone modification > histone lysine methylation > AOD group histone demethylase activities

Genes assigned to this bin (4):
ECA232G1887, ECA240G2472, ECA233G3538, ECA236G1193
